Organism: Leifsonia soli. Proteins placed by automatic annotation (unreviewed entries).

Sub-pathway: N-formimidoyl-L-glutamate from L-histidine
Step 1 of 3: histidine ammonia-lyase (EC 4.3.1.3). Genes: BJ963_002249 (A0A852T298)
  L-histidine = trans-urocanate + NH4(+) [RHEA:21232]
Step 2 of 3: urocanate hydratase (EC 4.2.1.49). Genes: hutU (BJ963_002250, A0A852T1H3)
  4-imidazolone-5-propanoate = trans-urocanate + H2O [RHEA:13101]
Step 3 of 3: imidazolonepropionase (EC 3.5.2.7). Genes: hutI (BJ963_002251, A0A852T1M3)
  4-imidazolone-5-propanoate + H2O = N-formimidoyl-L-glutamate [RHEA:23660]

Pathway: L-histidine degradation into L-glutamate (amino-acid degradation) in Leifsonia soli.
